A KEGG organism pathway
Organism: Ustilaginoidea virens (Eukaryotes > Fungi > Ascomycetes > Sordariomycetes)
The steps and any description are KEGG's general ones. This genome's genes are matched to them by orthology.
Only part of this genome's gene assignments is listed here.

## Reactions
- O-1-Alk-1-enyl-2-acyl-sn-glycero-3-phosphoethanolamine => 1-(1-Alkenyl)-sn-glycero-3-phosphoethanolamine. O-1-Alk-1-enyl-2-acyl-sn-glycero-3-phosphoethanolamine + H2O <=> 1-(1-Alkenyl)-sn-glycero-3-phosphoethanolamine + Carboxylate (R07379, EC 3.1.1.4). Catalysed by TAG lipase / steryl ester hydrolase / phospholipase A2 / LPA acyltransferase: UV8b_03235 (66064013); cytosolic phospholipase A2: UV8b_00932 (66061710).
- O-1-Alk-1-enyl-2-acyl-sn-glycero-3-phosphoethanolamine => 1-Alkenyl-2-acylglycerol. O-1-Alk-1-enyl-2-acyl-sn-glycero-3-phosphoethanolamine + H2O <=> 1-Alkenyl-2-acylglycerol + Ethanolamine phosphate (R07381, EC 3.1.4.3). Catalysed by phospholipase C: UV8b_03310 (66064088).
- O-1-Alk-1-enyl-2-acyl-sn-glycero-3-phosphoethanolamine <=> 1-Alkenyl-2-acylglycerol. O-1-Alk-1-enyl-2-acyl-sn-glycero-3-phosphoethanolamine + CMP <=> 1-Alkenyl-2-acylglycerol + CDP-ethanolamine (R07384, EC 2.7.8.1). Catalysed by ethanolaminephosphotransferase: UV8b_01713 (66062491), UV8b_04346 (66065124).
- O-1-Alk-1-enyl-2-acyl-sn-glycero-3-phosphoethanolamine => 2-Acyl-1-(1-alkenyl)-sn-glycero-3-phosphate. O-1-Alk-1-enyl-2-acyl-sn-glycero-3-phosphoethanolamine + H2O <=> 2-Acyl-1-(1-alkenyl)-sn-glycero-3-phosphate + Ethanolamine (R07385, EC 3.1.4.4). Catalysed by phospholipase D1/2: UV8b_00924 (66061702), UV8b_04604 (66065382).
- 2-Acetyl-1-alkyl-sn-glycero-3-phosphocholine => 1-Organyl-2-lyso-sn-glycero-3-phosphocholine. 2-Acetyl-1-alkyl-sn-glycero-3-phosphocholine + H2O <=> 1-Organyl-2-lyso-sn-glycero-3-phosphocholine + Acetate (R04452, EC 3.1.1.47). Catalysed by platelet-activating factor acetylhydrolase: UV8b_01829 (66062607), UV8b_06629 (66067406); platelet-activating factor acetylhydrolase IB subunit alpha: UV8b_01046 (66061824).
- 1-Organyl-2-lyso-sn-glycero-3-phosphocholine => 2-Acetyl-1-alkyl-sn-glycero-3-phosphocholine. Acetyl-CoA + 1-Organyl-2-lyso-sn-glycero-3-phosphocholine <=> CoA + 2-Acetyl-1-alkyl-sn-glycero-3-phosphocholine (R03437, EC 2.3.1.67). Catalysed by lysophospholipid acyltransferase: UV8b_06351 (66067128).
- 1-Radyl-2-acyl-sn-glycero-3-phosphocholine => 1-Organyl-2-lyso-sn-glycero-3-phosphocholine. 1-Radyl-2-acyl-sn-glycero-3-phosphocholine + H2O <=> 1-Organyl-2-lyso-sn-glycero-3-phosphocholine + Carboxylate (R07387, EC 3.1.1.4). Catalysed by TAG lipase / steryl ester hydrolase / phospholipase A2 / LPA acyltransferase: UV8b_03235; cytosolic phospholipase A2: UV8b_00932.
- 1-Alkyl-2-acylglycerol => 1-Alkyl-2-acylglycerophosphoethanolamine. CDP-ethanolamine + 1-Alkyl-2-acylglycerol <=> CMP + 1-Alkyl-2-acylglycerophosphoethanolamine (R06364, EC 2.7.8.1). Catalysed by ethanolaminephosphotransferase: UV8b_01713, UV8b_04346.
- O-Alkylglycerone phosphate => 1-Alkyl-sn-glycero-3-phosphate. 1-Alkyl-sn-glycero-3-phosphate + NADP+ <=> O-Alkylglycerone phosphate + NADPH + H+ (R04360, EC 1.1.1.101). Catalysed by 1-acylglycerone phosphate reductase: UV8b_06045 (66066822).

Name of this pathway: Ether lipid metabolism - Ustilaginoidea virens
KEGG pathway uvi00565
Class: Metabolism > Lipid metabolism
